Pyridoxal 5'-phosphate biosynthesis in Corynebacterium silvaticum

Class: Cofactor biosynthesis. Proteins placed by automatic annotation (unreviewed entries).

Member: pyridoxal 5'-phosphate synthase (glutamine hydrolyzing) (EC 4.3.3.6). Genes: pdxS (CBE74_01085, A0A7Y4LIJ7)
  aldehydo-D-ribose 5-phosphate + D-glyceraldehyde 3-phosphate + L-glutamine = pyridoxal 5'-phosphate + L-glutamate + phosphate + 3 H2O + H(+) [RHEA:31507]
Member: pyridoxal 5'-phosphate synthase (glutamine hydrolyzing) (EC 4.3.3.6); glutaminase (EC 3.5.1.2). Genes: pdxT (CBE74_01090, A0A7Y4LIS9)
  aldehydo-D-ribose 5-phosphate + D-glyceraldehyde 3-phosphate + L-glutamine = pyridoxal 5'-phosphate + L-glutamate + phosphate + 3 H2O + H(+) [RHEA:31507]
  L-glutamine + H2O = L-glutamate + NH4(+) [RHEA:15889]
